N(7)-methylguanine-tRNA biosynthesis in Pleionea mediterranea

Class: tRNA modification. Proteins placed by automatic annotation (unreviewed entries).

Member: tRNA (guanine(46)-N(7))-methyltransferase (EC 2.1.1.33). Genes: trmB (C8D97_11297, A0A316FGF9)
  guanosine(46) in tRNA + S-adenosyl-L-methionine = N(7)-methylguanosine(46) in tRNA + S-adenosyl-L-homocysteine [RHEA:42708]
